A KEGG organism pathway
Organism: Ponticoccus alexandrii (Prokaryotes > Bacteria > Alphaproteobacteria > Ponticoccus)
The steps and any description are KEGG's general ones. This genome's genes are matched to them by orthology.

## Interactions and regulation (reference wiring, genes placed by orthology)
* Key: -> activation, -| inhibition, => induced expression, =| repressed expression, --- binding, -+- dissociation, ..> indirect effect, -/- lost interaction, ... state change.
* GQA70_02320 [MMAB] -> Cob(II)alamin (binding/association)
* Cobamide coenzyme -> scpA
* Cobamide coenzyme --- meaB
* meaB --- scpA

## Genes
* GQA70_02320: cob(I)yrinic acid a,c-diamide adenosyltransferase [K00798; EC 2.5.1.17]
* meaB (GQA70_14725): methylmalonyl Co-A mutase-associated GTPase MeaB [K07588; EC 3.6.5.-]
* scpA (GQA70_11395): methylmalonyl-CoA mutase [K01847; EC 5.4.99.2]
* metH (GQA70_05350): methionine synthase [K00548; EC 2.1.1.13]
* GQA70_09365: dihydropteroate synthase [K00548; EC 2.1.1.13]
* bmt (GQA70_10870): betaine--homocysteine S-methyltransferase [K00548; EC 2.1.1.13]
* GQA70_05355: 5-methyltetrahydrofolate--homocysteine methyltransferase [K00548; EC 2.1.1.13]

The pathway described above: Cobalamin transport and metabolism - Ponticoccus alexandrii
KEGG pathway palx04980
Class: Organismal Systems > Digestive system
